Araip.U6ER1 targets
Arachis ipaensis, PlantRegMap

Method: promoter motif matches that lie in conserved elements or pass the FunTFBS conservation filter

Targets with a functional binding site (FunTFBS) (72):
Araip.07HVE, Araip.0BU95, Araip.0JX3G, Araip.183TE, Araip.1Z8CN, Araip.2HD3N, Araip.4070P, Araip.43FZ8, Araip.4YS5X, Araip.504QE, Araip.534K5, Araip.5T3IN, Araip.6KE2F, Araip.6M1QI, Araip.75J5S, Araip.7B62E, Araip.88K8I, Araip.8LI4K, Araip.A6M6K, Araip.AZH1U, Araip.C1GGI, Araip.CCW4K, Araip.CN2DB, Araip.DAU70, Araip.DF1HE,
Araip.DR45V, Araip.E6Q2M, Araip.EA0AH, Araip.EX7BP, Araip.F5HRN, Araip.F7QE5, Araip.FH7E9, Araip.FJ0ZG, Araip.G0RMK, Araip.GA7CT, Araip.GHU24, Araip.H5MKA, Araip.I3ALJ, Araip.I6LH9, Araip.J0GUS, Araip.JM9E8, Araip.JUM79, Araip.K1YWU, Araip.K3B2C, Araip.KR4TE, Araip.KYS53, Araip.LL92K, Araip.LUP74, Araip.M95W9, Araip.NB2RR,
Araip.ND5JM, Araip.Q2JJX, Araip.Q659J, Araip.RM7W9, Araip.S8FK3, Araip.SV52G, Araip.TWG69, Araip.U5BY6, Araip.U7Z3T, Araip.UAT4S, Araip.US39G, Araip.V0C5X, Araip.VM3AJ, Araip.WH0LB, Araip.XA6AL, Araip.Y1SJZ, Araip.YQ2F8, Araip.Z0JBJ, Araip.Z604R, Araip.Z6MAB, Araip.ZP5MJ, Araip.ZX87X

Targets with a motif in a conserved element (252):
Araip.NTR9K, Araip.U07JJ, Araip.VL1X7, Araip.DXN47, Araip.E9YXS, Araip.BIX5A, Araip.HXU0A, Araip.28KZQ, Araip.WF9GZ, Araip.PL33P, Araip.H1WCV, Araip.9NJ9P, Araip.BG7KI, Araip.W8C3S, Araip.V7D04, Araip.E55NH, Araip.54HF7, Araip.JJS9H, Araip.86MBH, Araip.EM2AJ, Araip.D6VSK, Araip.R564Z, Araip.M6JV5, Araip.E99Y9, Araip.S3PA3,
Araip.U02WH, Araip.257YB, Araip.UBH20, Araip.16QNC, Araip.W3GKN, Araip.IV2RH, Araip.R8BB1, Araip.BQJ1F, Araip.A5DZ6, Araip.UD1ML, Araip.S7RPZ, Araip.Z30L7, Araip.3MW2J, Araip.M36DC, Araip.VLM2P, Araip.M6LHL, Araip.5804B, Araip.SQ0UU, Araip.T7PRK, Araip.UXJ8R, Araip.ET1VS, Araip.YKJ2E, Araip.CS4YJ, Araip.CS3DH, Araip.9GV3W,
Araip.2Y8GA, Araip.RZ756, Araip.PEC40, Araip.4UA5D, Araip.ZSM85, Araip.P6WM6, Araip.99N3X, Araip.SM231, Araip.YL288, Araip.CBT0Y, Araip.JL6F8, Araip.GV4LZ, Araip.FW8JW, Araip.S2CW5, Araip.A7VDE, Araip.R17WG, Araip.74S1F, Araip.Y4ZCC, Araip.EK9Q1, Araip.YX6N8, Araip.693AI, Araip.2Z47W, Araip.UD2RB, Araip.VV810, Araip.V0SMJ,
Araip.N1PSJ, Araip.K6XKE, Araip.P3PE9, Araip.CU8YZ, Araip.YQR4C, Araip.A1YHK, Araip.CZ98B, Araip.FU5J9, Araip.NU1G9, Araip.JNJ91, Araip.JG1MS, Araip.21M98, Araip.CF4RY, Araip.M2HVA, Araip.2U0RL, Araip.23746, Araip.L2RNJ, Araip.94DKY, Araip.IWK17, Araip.SQN3B, Araip.4Z1TH, Araip.SDL5P, Araip.NX83U, Araip.2RW57, Araip.XJU6V,
Araip.15UL3, Araip.V1MAW, Araip.GJ5XT, Araip.57R3H, Araip.SPI6Z, Araip.XT8UZ, Araip.WJ3NI, Araip.UW3VD, Araip.B0GI7, Araip.NT1RC, Araip.480RJ, Araip.FH6KK, Araip.CD04I, Araip.6K2ZY, Araip.UH4B0, Araip.J3WHP, Araip.R6X3X, Araip.V9EBZ, Araip.VE967, Araip.0NL51, Araip.79WPQ, Araip.14358, Araip.CAU9S, Araip.2PD44, Araip.7944J,
Araip.7AV6U, Araip.MSY72, Araip.U0CS0, Araip.JTL29, Araip.B0LEC, Araip.64HDA, Araip.6Y0IQ, Araip.U6PZK, Araip.IJ811, Araip.U6C0X, Araip.K5Y7B, Araip.MW77J, Araip.IM0DR, Araip.W59ZN, Araip.BI06T, Araip.VQ20S, Araip.LT4AY, Araip.7TS14, Araip.12BUQ, Araip.ZS3D5, Araip.6PV1Y, Araip.N17W0, Araip.GN34D, Araip.EW35C, Araip.08H2V,
Araip.92KUS, Araip.LKL44, Araip.66C7B, Araip.8AW0A, Araip.92STN, Araip.H1S6Z, Araip.4SP6L, Araip.T2CTI, Araip.Z7DRI, Araip.V7LGD, Araip.G0CKI, Araip.XX9VH, Araip.EU966, Araip.H951X, Araip.NN6IB, Araip.PP7E8, Araip.FDN2A, Araip.IA1HS, Araip.L9WSM, Araip.K6V7T, Araip.N2TWA, Araip.U29VB, Araip.70JIC, Araip.AZN8Q, Araip.S48NG,
Araip.Z4EB4, Araip.T6DD9, Araip.BS6AR, Araip.F8YSM, Araip.V9ZNY, Araip.6NZ59, Araip.L2A6C, Araip.0I2ZI, Araip.EC2BK, Araip.K5CZ6, Araip.GWR7V, Araip.V7S5F, Araip.PYU4A, Araip.1D5HT, Araip.K32I2, Araip.C87D1, Araip.0427K, Araip.X8CZT, Araip.VYF9M, Araip.8466X, Araip.MJR24, Araip.U8LVY, Araip.SD7LP, Araip.ZQ0IN, Araip.7DI11,
Araip.SL7D7, Araip.QS5NG, Araip.U4ZBC, Araip.BLF65, Araip.WWK4F, Araip.9L4U4, Araip.1P3SC, Araip.85LK8, Araip.Q10CZ, Araip.ECK9H, Araip.H6PQ4, Araip.E0NQ0, Araip.P4GTD, Araip.55QFT, Araip.S73ZI, Araip.55EZJ, Araip.QW0IT, Araip.5WL30, Araip.YL5F7, Araip.2A6VZ, Araip.21TTJ, Araip.R4MDA, Araip.3S7IY, Araip.JM8U2, Araip.X5FJ7,
Araip.MML9E, Araip.8L58D, Araip.L4X0W, Araip.9X99T, Araip.R6UDU, Araip.NNQ61, Araip.R4L22, Araip.FGX0V, Araip.L7IDG, Araip.U4I2N, Araip.3UD39, Araip.T3XQM, Araip.ATZ24, Araip.20W9R, Araip.KAI5Z, Araip.YMW6F, Araip.T88CG, Araip.QGQ22, Araip.IZ7X4, Araip.8R33D, Araip.H6W2F, Araip.3F4LC, Araip.33JGW, Araip.533AH, Araip.82U6K,
Araip.6CZ8C, Araip.BP5EC
